Pathway: Mismatch repair - Thalassotalea psychrophila
KEGG pathway tpsy03430
Organism: Thalassotalea psychrophila (Prokaryotes > Bacteria > other Gammaproteobacteria > Thalassotalea)
Genes are placed on KEGG's reference pathway by orthology. The organism may not use every step.
Only part of this genome's gene assignments is listed here.
Class: Genetic Information Processing > Replication and repair

[Genes]
sbcB (RGQ13_11095): (GenBank) exodeoxyribonuclease I [K01141; EC 3.1.11.1]
RGQ13_12440: helix-hairpin-helix domain-containing protein [K01972; EC 6.5.1.2]
dnaE (RGQ13_06895): (GenBank) DNA polymerase III subunit alpha [K02337; EC 2.7.7.7]
dnaN (RGQ13_00010): (GenBank) DNA polymerase III subunit beta [K02338; EC 2.7.7.7]
RGQ13_15920: DNA polymerase III subunit chi [K02339; EC 2.7.7.7]
holA (RGQ13_14090): (GenBank) DNA polymerase III subunit delta [K02340; EC 2.7.7.7]
RGQ13_11940: hypothetical protein [K02341; EC 2.7.7.7]
RGQ13_06000: 3'-5' exonuclease [K02342; EC 2.7.7.7]
dnaQ (RGQ13_07290): (GenBank) DNA polymerase III subunit epsilon [K02342; EC 2.7.7.7]
RGQ13_19715: exonuclease domain-containing protein [K02342; EC 2.7.7.7]
dnaX (RGQ13_05975): (GenBank) DNA polymerase III subunit gamma/tau [K02343; EC 2.7.7.7]
ssb (RGQ13_16345): single-strand DNA-binding protein [K03111]
mutS (RGQ13_15160): DNA mismatch repair protein MutS [K03555]
mutL (RGQ13_01100): DNA mismatch repair protein MutL [K03572]
mutH (RGQ13_04875): DNA mismatch repair protein MutH [K03573]
xseA (RGQ13_15890): (GenBank) exodeoxyribonuclease VII large subunit [K03601; EC 3.1.11.6]
RGQ13_05330: exodeoxyribonuclease VII small subunit [K03602; EC 3.1.11.6]
uvrD (RGQ13_17810): (GenBank) DNA helicase II [K03657; EC 5.6.2.4]
RGQ13_18495: Dam family site-specific DNA-(adenine-N6)-methyltransferase [K06223; EC 2.1.1.72]
recJ (RGQ13_15380): single-stranded-DNA-specific exonuclease [K07462; EC 3.1.-.-]
